FMN biosynthesis in Catenisphaera adipataccumulans

Class: Cofactor biosynthesis. Proteins placed by automatic annotation (unreviewed entries).

Sub-pathway: FMN from riboflavin (ATP route)
Step 1 of 1: riboflavin kinase (EC 2.7.1.26); FAD synthase (EC 2.7.7.2). Genes: HNQ47_001728 (A0A7W8CZ42)
  riboflavin + ATP = FMN + ADP + H(+) [RHEA:14357]
  FMN + ATP + H(+) = FAD + diphosphate [RHEA:17237]
